RNA processing > organelle machinery > RNA modification > C-to-U RNA editing > PPR-type RNA editing factor activities > RNA editing factor (POCO)
Oryza sativa Japonica Group, MapMan bin assignment (MapMan store resource 541)

Identifier: 16.6.2.2.4.20
Parent bin: RNA processing > organelle machinery > RNA modification > C-to-U RNA editing > PPR-type RNA editing factor activities

Genes assigned to this bin (3):
- LOC4342742 (pentatricopeptide repeat-containing protein At1g80270, mitochondrial)
- LOC4326909 (pentatricopeptide repeat-containing protein At1g80270, mitochondrial)
- LOC4351621 (pentatricopeptide repeat-containing protein At1g80270, mitochondrial)
